Phosphatidylglycerol biosynthesis in Amphibacillus marinus

Class: Phospholipid metabolism. Proteins placed by automatic annotation (unreviewed entries).

Sub-pathway: phosphatidylglycerol from CDP-diacylglycerol
Step 1 of 2: CDP-diacylglycerol--glycerol-3-phosphate 1-phosphatidyltransferase (EC 2.7.8.5). Genes: SAMN04488134_10655 (A0A1H8NP48)
  a CDP-1,2-diacyl-sn-glycerol + sn-glycerol 3-phosphate = a 1,2-diacyl-sn-glycero-3-phospho-(1'-sn-glycero-3'-phosphate) + CMP + H(+) [RHEA:12593]
